A KEGG organism pathway
Organism: Pukyongiella litopenaei (Prokaryotes > Bacteria > Alphaproteobacteria > Pukyongiella)
Genes are placed on KEGG's reference pathway by orthology. The organism may not use every step.

Reactions
  L-Glutamate => L-Glutamyl 5-phosphate. ATP + L-Glutamate <=> ADP + L-Glutamyl 5-phosphate (R00239, EC 2.7.2.11). Catalysed by glutamate 5-kinase: C6Y53_18505.
  L-Glutamyl 5-phosphate => L-Glutamate 5-semialdehyde. L-Glutamate 5-semialdehyde + Orthophosphate + NADP+ <=> L-Glutamyl 5-phosphate + NADPH + H+ (R03313, EC 1.2.1.41). Catalysed by glutamate-5-semialdehyde dehydrogenase: C6Y53_18500.

Name of this pathway: Carbapenem biosynthesis - Pukyongiella litopenaei
KEGG pathway thas00332
Class: Metabolism > Biosynthesis of other secondary metabolites
